Pathway: Cornified envelope formation - Trypanosoma cruzi
KEGG pathway tcr04382
Organism: Trypanosoma cruzi (Eukaryotes > Protists > Euglenozoa > Kinetoplasts)
Projected from a reference pathway through KEGG orthologs, so not all of it need apply to this organism.
Class: Organismal Systems > Development and regeneration

## Genes
506559.559: antigenic protein [K18626]
503453.100: serine palmitoyltransferase [K00654; EC 2.3.1.50]
506405.50: serine-palmitoyl-CoA transferase [K00654; EC 2.3.1.50]
506959.70: serine palmitoyltransferase [K00654; EC 2.3.1.50]
506959.64: short-chain dehydrogenase [K04708; EC 1.1.1.102]
510997.10: short chain dehydrogenase [K04708; EC 1.1.1.102]
503999.60: phosphoprotein phosphatase [K04382; EC 3.1.3.16]
509453.50: serine/threonine-protein phosphatase 2A, catalytic subunit [K04382; EC 3.1.3.16]
509591.20: phosphoprotein phosphatase [K04382; EC 3.1.3.16]
511881.20: serine/threonine-protein phosphatase 2A, catalytic subunit [K04382; EC 3.1.3.16]
503803.4: serine/threonine protein phosphatase 2A regulatory subunit [K03456]
506479.39: serine/threonine protein phosphatase 2A regulatory subunit [K03456]
511425.10: serine/threonine protein phosphatase 2A regulatory subunit [K03456]
506577.130: protein phosphatase 2A regulatory subunit [K04354]
507709.100: protein phosphatase 2A regulatory subunit [K04354]
507257.100: hypothetical protein [K11583]
508909.170: hypothetical protein [K11583]
510329.310: hypothetical protein [K11583]
506247.220: histidine ammonia-lyase [K01745; EC 4.3.1.3]
